KBase model GCF_001507665.1: Lysine degradation
Organism: Deinococcus actinosclerus
3 reactions and 4 genes.
The model file names no subsystems; reactions are grouped by the subsystem or pathway that their identifiers have in BiGG, VMH, KEGG or MetaCyc, so a group may be only a fragment of its pathway.

1. 6-Amino-2-oxohexanoate cyclation (rxn02916_c0)
   2-Oxo-6-aminocaproate -> H2O + H+ + delta1-Piperideine-2-carboxylate  (cytosol)

2. L-Lysine 2,3-aminomutase (rxn00321_c0), EC 5.4.3.2
   L-Lysine <-> L-beta-Lysine  (cytosol)
   Genes: AUC44_RS04405

3. Butanoyl-CoA:(acceptor) 2,3-oxidoreductase (rxn00868_c0), EC 1.3.1.44, 1.3.8.1
   NADH + H+ + Crotonyl-CoA -> NAD + Butyryl-CoA  (cytosol)
   Genes: (AUC44_RS12345 and AUC44_RS06875) or AUC44_RS10410